Butanoate metabolism in Helicobacter japonicus

Class: Lipid metabolism. Proteins placed by automatic annotation (unreviewed entries).

Member. Genes: LS65_006950 (A0A4U8TKS8)
  butanoate + acetyl-CoA = butanoyl-CoA + acetate [RHEA:30071]
